Oxidative phosphorylation in Allosaccharopolyspora coralli

Class: Energy metabolism. Proteins placed by automatic annotation (unreviewed entries).

Member: cytochrome-c oxidase (EC 7.1.1.9). Genes: ctaD (GIY23_05255, A0A5Q3Q3J9), ctaD (GIY23_21295, A0A5Q3QB66)
  4 Fe(II)-[cytochrome c] + O2 + 8 H(+)(in) = 4 Fe(III)-[cytochrome c] + 2 H2O + 4 H(+)(out) [RHEA:11436]
